MapMan bin: RNA processing > pre-mRNA splicing > U2-type-intron-specific major spliceosome > U1 small nuclear ribonucleoprotein particle (snRNP) > accessory protein activities > pre-mRNA-processing protein (PRP40C)
Species: Citrus clementina
Database: MapMan bin assignment (PLAZA 5.0)
Identifier: 16.2.1.1.5.5
Parent bin: RNA processing > pre-mRNA splicing > U2-type-intron-specific major spliceosome > U1 small nuclear ribonucleoprotein particle (snRNP) > accessory protein activities

Genes assigned to this bin (1):
- LOC18043468 (pre-mRNA-processing protein 40C)
